Oxidative phosphorylation - Streptococcus intermedius JTH08
KEGG pathway sie00190
Organism: Streptococcus intermedius JTH08 (Prokaryotes > Bacteria > Bacilli > Streptococcus)
Projected from a reference pathway through KEGG orthologs, so not all of it need apply to this organism.
Class: Metabolism > Energy metabolism

[Genes]
* uncA (SCIM_1109): proton-translocating ATPase alpha subunit [K02111; EC 7.1.2.2, 7.2.2.1]
* uncD (SCIM_1107): proton-translocating ATPase beta subunit [K02112; EC 7.1.2.2, 7.2.2.1]
* uncG (SCIM_1108): proton-translocating ATPase gamma subunit [K02115]
* uncH (SCIM_1110): proton-translocating ATPase delta subunit [K02113]
* uncC (SCIM_1106): proton-translocating ATPase epsilon subunit [K02114]
* uncB (SCIM_1112): proton-translocating ATPase subunit a [K02108]
* uncF (SCIM_1111): proton-translocating ATPase subunit b [K02109]
* ntpA (SCIM_0082): V-type sodium ATPase subunit A [K02117; EC 7.1.2.2, 7.2.2.1]
* ntpB (SCIM_0083): V-type sodium ATPase subunit B [K02118]
* ntpC (SCIM_0080): V-type sodium ATPase subunit C [K02119]
* ntpD (SCIM_0084): V-type sodium ATPase subunit D [K02120]
* ntpE (SCIM_0079): V-type sodium ATPase subunit E [K02121]
* ntpG (SCIM_0081): V-type sodium ATPase subunit F [K02122]
* SCIM_0076: conserved hypothetical protein [K02107]
* ntpI (SCIM_0077): V-type sodium ATPase subunit I [K02123]
* ntpK (SCIM_0078): V-type sodium ATPase subunit K [K02124]
* ppaC (SCIM_0425): manganese-dependent inorganic pyrophosphatase [K15986; EC 3.6.1.1]

[Compounds on the reference map, across all species]
H2O; ATP; NAD+; NADH; Oxygen; ADP; Orthophosphate; Diphosphate; Succinate; FMN; H+; Fumarate; Ubiquinol; Ubiquinone; Cytochrome c; Triphosphate

[Modules complete in this genome]
* V/A-type ATPase, prokaryotes (M00159)
